Organism: Dictyostelium discoideum

Inferred computationally, by protein orthology, from the curated human pathway; names of forms and residue numbers follow that pathway's proteins.

Steps, following the curated links (steps without a link are placed after those that make their inputs):

(1) Salvage - Sepiapterin is reduced to q-BH2
Inputs: sepiapterin + NADPH + H+
Outputs: NADP+ + q-BH2
Takes place in: cytosol
Catalyst: p-SPR dimer, sepiapterin reductase (NADP+) activity (EC 1.1.1.153)
Where:
  sepiapterin = L-sepiapterin
  q-BH2 = L-erythro-7,8-dihydrobiopterin
  p-SPR dimer = complex of 2 p-S213-SPR (sprA)
  p-S213-SPR (sprA): with O-phospho-L-serine at 213
References, PMID: 18511317
Next: step 2

(2) BH2 binding can lead to eNOS uncoupling
Inputs: p-S1177-eNOS:CaM:HSP90:p-AKT1:BH4 [plasma membrane] + q-BH2 [cytosol]
Outputs: p-S1177-eNOS:CaM:HSP90:p-AKT1:BH2 [plasma membrane] + BH4 [cytosol]
Catalyst: p-S1177-eNOS:CaM:HSP90:p-AKT1:BH4 [plasma membrane], tetrahydrobiopterin binding (active unit: phospho-2xPalmC-MyrG-p-S1177-NOS3 (redB))
Where:
  p-S1177-eNOS:CaM:HSP90:p-AKT1:BH4 = complex of BH4, p-S1177-eNOS:CaM:HSP90:p-AKT1
  BH4 = sapropterin
  p-S1177-eNOS:CaM:HSP90:p-AKT1 = complex of CALM1:4xCa2+, p-S1177-eNOS dimer, HSP90AA1 (hspD), Homologues of p-T308,S473-AKT1
  CALM1:4xCa2+ = complex of 4 Ca2+, Ghost homologue of CALM1
  p-S1177-eNOS dimer = complex of 2 phospho-2xPalmC-MyrG-p-S1177-NOS3 (redB), 2 FAD(3-), 2 BH4, 2 ferroheme, Zn2+, 2 FMN
  phospho-2xPalmC-MyrG-p-S1177-NOS3 (redB): with O-phospho-L-serine at 1177, S-palmitoyl-L-cysteine at 15, S-palmitoyl-L-cysteine at 26, N-myristoylglycine at 2
  ferroheme = ferroheme b(2-)
  Homologues of p-T308,S473-AKT1 = any of p-T308,S473-AKT1 (pkbA), p-T308,S473-AKT1 (DDB_G0288795)
  p-T308,S473-AKT1 (pkbA): with O-phospho-L-threonine at 308, O-phospho-L-serine at 473
  p-T308,S473-AKT1 (DDB_G0288795): with O-phospho-L-threonine at 308, O-phospho-L-serine at 473
  p-S1177-eNOS:CaM:HSP90:p-AKT1:BH2 = complex of CALM1:4xCa2+, q-BH2, p-S1177-eNOS dimer, HSP90AA1 (hspD), Homologues of p-T308,S473-AKT1
References, PMID: 11879202
Leads on, in another pathway, to: NADPH + 2 O2 => H(+) + NADP(+) + 2 superoxide

(3) GCH1 reduces GTP to dihydroneopterin triphosphate
Inputs: GTP + H2O
Outputs: HCOOH + DHNTP
Takes place in: cytosol
Catalyst: GCH1 decamer, GTP cyclohydrolase I activity (EC 3.5.4.16)
Activators (+): L-Phe
Inhibitors (-): BH4
Where:
  HCOOH = formate
  DHNTP = 7,8-dihydroneopterin 3'-triphosphate(4-)
  GCH1 decamer = complex of 5 GCH1 dimer
  GCH1 dimer = complex of 2 GCH1 (gchA)
  L-Phe = L-phenylalanine zwitterion
References, PMID: 8068008, 7663943
Next: step 4

(4) DHNTP is dephosphorylated by PTPS to PTHP
Inputs: DHNTP
Outputs: PPP + PTHP
Takes place in: cytosol
Catalyst: p-PTPS hexamer, 6-pyruvoyltetrahydropterin synthase activity (EC 4.2.3.12)
Where:
  PPP = triphosphate ion
  PTHP = dyspropterin
  p-PTPS hexamer = complex of 6 p-S19-PTS (ptsA), 6 Zn2+
  p-S19-PTS (ptsA): with O-phospho-L-serine at 19
References, PMID: 8307017, 3536512, 7563095, 8137809, 10531334
Next: step 5

(5) PTHP is reduced to BH4 by sepiapterin reductase (SPR)
Inputs: PTHP + 2 NADPH
Outputs: BH4 + 2 NADP+
Takes place in: cytosol
Catalyst: p-SPR dimer, sepiapterin reductase (NADP+) activity (EC 1.1.1.153)
References, PMID: 1883349

(6) The cofactor BH4 is required for electron transfer in the eNOS catalytic cycle
Inputs: BH4 [cytosol] + p-S1177-eNOS:CaM:HSP90:p-AKT1 [plasma membrane]
Outputs: p-S1177-eNOS:CaM:HSP90:p-AKT1:BH4 [plasma membrane]
Catalyst: p-S1177-eNOS:CaM:HSP90:p-AKT1 [plasma membrane], tetrahydrobiopterin binding (active unit: phospho-2xPalmC-MyrG-p-S1177-NOS3 (redB))
References, PMID: 15476407, 19583767
Follows, from another pathway: AKT1 phosphorylates eNOS
Leads on, in another pathway, to: NO biosynthesis

Participating genes (7): DDB_G0288795, gchA, hspD, pkbA, ptsA, redB, sprA

Pathway: Tetrahydrobiopterin (BH4) synthesis, recycling, salvage and regulation
Reactome R-DDI-1474151; GO: tetrahydrobiopterin metabolic process (GO:0046146)

Part of: Metabolism of cofactors

References, PMID: 10727395, 21550412, 17555404, 18321209